Organism: Paracoccus lutimaris. Proteins placed by automatic annotation (unreviewed entries).

Sub-pathway: succinyl-CoA from propanoyl-CoA
Step 1 of 3: propionyl-CoA carboxylase (EC 6.4.1.3). Genes: DFP89_101125 (A0A368Z8B3)
  propanoyl-CoA + hydrogencarbonate + ATP = (S)-methylmalonyl-CoA + ADP + phosphate + H(+) [RHEA:23720]

Pathway: propanoyl-CoA degradation (metabolic intermediate metabolism) in Paracoccus lutimaris.
